Chorismate biosynthesis in Bradyrhizobium erythrophlei

Class: Metabolic intermediate biosynthesis. Proteins placed by automatic annotation (unreviewed entries).

Sub-pathway: chorismate from D-erythrose 4-phosphate and phosphoenolpyruvate
Step 2 of 7: 3-dehydroquinate synthase (EC 4.2.3.4). Genes: aroB (SAMN05444170_3127, A0A1M7TZQ2)
  7-phospho-2-dehydro-3-deoxy-D-arabino-heptonate = 3-dehydroquinate + phosphate [RHEA:21968]
Step 3 of 7: 3-dehydroquinate dehydratase (EC 4.2.1.10). Genes: aroQ (SAMN05444170_4603, A0A1M7UDJ5), aroQ (SAMN05444170_7129, A0A1M7UWI8)
  3-dehydroquinate = 3-dehydroshikimate + H2O [RHEA:21096]
Step 4 of 7: shikimate dehydrogenase (NADP(+)) (EC 1.1.1.25). Genes: aroE (SAMN05444170_1214, A0A1M7TA35)
  shikimate + NADP(+) = 3-dehydroshikimate + NADPH + H(+) [RHEA:17737]
Step 5 of 7: shikimate kinase (EC 2.7.1.71). Genes: aroK (SAMN05444170_1772, A0A1M7TIH7), aroK (SAMN05444170_2241, A0A1M7TNQ8), aroK (SAMN05444170_3126, A0A1M7TZG9)
  shikimate + ATP = 3-phosphoshikimate + ADP + H(+) [RHEA:13121]
Step 6 of 7: 3-phosphoshikimate 1-carboxyvinyltransferase (EC 2.5.1.19). Genes: aroA (SAMN05444170_2878, A0A1M7TWJ3)
  3-phosphoshikimate + phosphoenolpyruvate = 5-O-(1-carboxyvinyl)-3-phosphoshikimate + phosphate [RHEA:21256]
Step 7 of 7: chorismate synthase (EC 4.2.3.5). Genes: aroC (SAMN05444170_0909, A0A1M7T6H5)
  5-O-(1-carboxyvinyl)-3-phosphoshikimate = chorismate + phosphate [RHEA:21020]
